EMBL GEMs Sodalis praecaptivus HS1: Threonine and Lysine Metabolism
Organism: Sodalis praecaptivus HS1
15 reactions and 22 genes.
The model file names no subsystems; reactions are grouped by the subsystem or pathway that their identifiers have in BiGG, VMH, KEGG or MetaCyc, so a group may be only a fragment of its pathway.

1. Aspartate kinase, EC 2.7.2.4
   L-Aspartate + ATP <-> 4-Phospho-L-aspartate + ADP  (cytosol)
   Genes: WP_025423535.1 or WP_025423980.1 or WP_025424038.1

2. Aspartate-semialdehyde dehydrogenase, EC 1.2.1.11
   L-Aspartate 4-semialdehyde + NADP+ + Phosphate <-> 4-Phospho-L-aspartate + H+ + NADPH  (cytosol)
   Genes: WP_025420606.1 or WP_025421509.1

3. L-allo-threonine dehydrogenase, EC 1.1.1.381
   L-Allo-threonine + NADP+ <-> L-2-Amino-3-oxobutanoate + H+ + NADPH  (cytosol)
   Genes: WP_025422180.1 or WP_025422504.1

4. Homoserine dehydrogenase (NADPH), EC 1.1.1.3
   L-Homoserine + NADP+ <-> L-Aspartate 4-semialdehyde + H+ + NADPH  (cytosol)
   Genes: WP_025423535.1 or WP_025424038.1

5. Dihydrodipicolinate synthase
   L-Aspartate 4-semialdehyde + Pyruvate -> 2,3-Dihydrodipicolinate + H+ + 2 H2O  (cytosol)
   Genes: WP_025421412.1 or WP_025422555.1 or WP_025423234.1 or WP_025423887.1

6. Dihydrodipicolinate reductase (NADPH), EC 1.3.1.26
   2,3-Dihydrodipicolinate + H+ + NADPH -> NADP+ + 2,3,4,5-Tetrahydrodipicolinate  (cytosol)
   Genes: WP_025423518.1

7. Tetrahydrodipicolinate succinylase, EC 2.3.1.117
   H2O + Succinyl-CoA + 2,3,4,5-Tetrahydrodipicolinate -> CoA + N-Succinyl-2-L-amino-6-oxoheptanedioate  (cytosol)
   Genes: WP_025421105.1

8. Succinyldiaminopimelate transaminase, EC 2.6.1.17
   2-Oxoglutarate + N-Succinyl-LL-2,6-diaminoheptanedioate <-> L-Glutamate + N-Succinyl-2-L-amino-6-oxoheptanedioate  (cytosol)
   Genes: WP_025420656.1 or WP_025424244.1

9. Homoserine kinase, EC 2.7.1.39
   ATP + L-Homoserine -> ADP + H+ + O-Phospho-L-homoserine  (cytosol)
   Genes: WP_025423534.1

10. Threonine synthase, EC 4.2.3.1
   H2O + O-Phospho-L-homoserine -> Phosphate + L-Threonine  (cytosol)
   Genes: WP_025423533.1

11. Phospho-L-threonine phosphatase (periplasmic), EC 3.1.3
   H2O + L-Threonine O-3-phosphate -> Phosphate + L-Threonine  (periplasm)

12. Succinyl-diaminopimelate desuccinylase, EC 3.5.1.18
   H2O + N-Succinyl-LL-2,6-diaminoheptanedioate -> LL-2,6-Diaminoheptanedioate + Succinate  (cytosol)
   Genes: WP_025421420.1 or WP_025424418.1

13. Diaminopimelate epimerase, EC 5.1.1.7
   LL-2,6-Diaminoheptanedioate <-> Meso-2,6-Diaminoheptanedioate  (cytosol)
   Genes: WP_025420589.1

14. Diaminopimelate decarboxylase, EC 4.1.1.20
   Meso-2,6-Diaminoheptanedioate + H+ -> CO2 + L-Lysine  (cytosol)
   Genes: WP_025421057.1

15. Lysine decarboxylase, EC 4.1.1.18
   H+ + L-Lysine -> 1,5-Diaminopentane + CO2  (cytosol)
   Genes: WP_025421123.1